# O-Antigen nucleotide sugar biosynthesis - Zygosaccharomyces rouxii
KEGG pathway zro00541
Organism: Zygosaccharomyces rouxii (Eukaryotes > Fungi > Ascomycetes > Saccharomycetes)
Derived from the reference map by orthology, which does not show that the pathway is active here.
Class: Metabolism > Glycan biosynthesis and metabolism

## Reactions
* D-Mannose 1-phosphate <=> GDP-mannose. GTP + D-Mannose 1-phosphate <=> Diphosphate + GDP-mannose (R00885, EC 2.7.7.13). Catalysed by mannose-1-phosphate guanylyltransferase: ZYRO0B07150g.
* Ferricytochrome b5 => Ferrocytochrome b5. NADH + 2 Ferricytochrome b5 <=> NAD+ + 2 Ferrocytochrome b5 + H+ (R00100, EC 1.6.2.2). Catalysed by cytochrome-b5 reductase: ZYRO0A00814g, ZYRO0C10780g, ZYRO0D16610g.
* D-Glucose 1-phosphate <=> UDP-glucose. UTP + D-Glucose 1-phosphate <=> Diphosphate + UDP-glucose (R00289, EC 2.7.7.9). Catalysed by UTP--glucose-1-phosphate uridylyltransferase: ZYRO0E05654g.
* N-Acetyl-alpha-D-glucosamine 1-phosphate => UDP-N-acetyl-alpha-D-glucosamine. UTP + N-Acetyl-alpha-D-glucosamine 1-phosphate <=> Diphosphate + UDP-N-acetyl-alpha-D-glucosamine (R00416, EC 2.7.7.23). Catalysed by UDP-N-acetylglucosamine/UDP-N-acetylgalactosamine diphosphorylase: ZYRO0A07458g.

## Compounds on the reference map, across all species
UDP-glucose; UDP-N-acetyl-alpha-D-glucosamine; GDP-mannose; D-Glucose 1-phosphate; CMP-N-acetylneuraminate; UDP-glucuronate; D-Ribulose 5-phosphate; UDP-N-acetyl-D-galactosamine; N-Acetylneuraminate; D-Mannose 6-phosphate; GDP-L-fucose; CDP-glucose; D-Mannose 1-phosphate; N-Acetyl-D-mannosamine; dTDP-4-dehydro-beta-L-rhamnose; dTDP-glucose; Ferricytochrome b5; Ferrocytochrome b5; D-Arabinose 5-phosphate; UDP-N-acetyl-D-mannosamine; 3-Deoxy-D-manno-octulosonate; CDP-4-dehydro-6-deoxy-D-glucose; GDP-4-dehydro-6-deoxy-D-mannose; CDP-abequose; UDP-L-rhamnose; UDP-L-iduronate; GDP-6-deoxy-D-talose; GDP-6-deoxy-D-mannose; dTDP-6-deoxy-beta-L-talose; dTDP-L-rhamnose; N-Glycoloyl-neuraminate; CDP-3,6-dideoxy-D-glucose; CDP-3,6-dideoxy-D-mannose; CMP-N-glycoloylneuraminate; UDP-4-dehydro-6-deoxy-D-glucose; CMP-3-deoxy-D-manno-octulosonate; N-Acetyl-D-mannosamine 6-phosphate; dTDP-4-amino-4,6-dideoxy-D-glucose; CDP-4-dehydro-3,6-dideoxy-D-glucose; dTDP-4-amino-4,6-dideoxy-D-galactose; 3-Deoxy-D-manno-octulosonate 8-phosphate; N-Acetyl-alpha-D-glucosamine 1-phosphate; UDP-N-acetyl-2-amino-2-deoxy-D-glucuronate; UDP-2-acetamido-4-dehydro-2,6-dideoxyglucose; UDP-2-acetamido-4-amino-2,4,6-trideoxy-alpha-D-glucose; Sedoheptulose 7-phosphate; dTDP-4-acetamido-4,6-dideoxy-D-glucose; UDP-N-acetyl-D-mannosaminouronate; N-Acetylneuraminate 9-phosphate; ADP-D-glycero-beta-D-manno-heptose; ADP-L-glycero-beta-D-manno-heptose; dTDP-D-fucose; D-glycero-beta-D-manno-Heptose 7-phosphate; D-glycero-beta-D-manno-Heptose 1-phosphate; D-glycero-beta-D-manno-Heptose 1,7-bisphosphate; dTDP-4-oxo-6-deoxy-D-glucose; dTDP-3-oxo-6-deoxy-D-glucose; dTDP-3-amino-3,6-dideoxy-D-glucose; UDP-N-acetyl-D-galactosaminuronic acid; UDP-L-Ara4N; UDP-L-Ara4FN; UDP-L-Ara4O; Undecaprenyl phosphate alpha-L-Ara4FN; Undecaprenyl phosphate alpha-L-Ara4N; CDP-4-dehydro-3,6-dideoxy-D-glucose epimer; CDP-ascarylose; UDP-4-keto-rhamnose; UDP-2,3-diacetamido-2,3-dideoxy-alpha-D-glucuronate; UDP-2,3-diacetamido-2,3-dideoxy-alpha-D-mannuronate; UDP-2-acetamido-2,6-dideoxy-beta-L-arabino-hexos-4-ulose; D-glycero-alpha-D-manno-Heptose 7-phosphate; D-glycero-alpha-D-manno-Heptose 1,7-bisphosphate; D-glycero-alpha-D-manno-Heptose 1-phosphate; GDP-D-glycero-alpha-D-manno-heptose; dTDP-3-amino-3,6-dideoxy-alpha-D-galactopyranose; dTDP-3-dehydro-6-deoxy-alpha-D-galactopyranose; UDP-4-amino-4,6-dideoxy-N-acetyl-beta-L-altrosamine; UDP-2,4-bis(acetamido)-2,4,6-trideoxy-beta-L-altropyranose; 2,4-Bis(acetamido)-2,4,6-trideoxy-beta-L-altropyranose; Pseudaminic acid; CMP-pseudaminic acid; dTDP-3-acetamido-3,6-dideoxy-alpha-D-galactopyranose; UDP-N,N'-diacetylbacillosamine; UDP-2-acetamido-3-amino-2,3-dideoxy-alpha-D-glucuronate; UDP-2-acetamido-2-deoxy-alpha-D-ribo-hex-3-uluronate; dTDP-4-acetamido-4,6-dideoxy-alpha-D-galactose; N,N'-Diacetyllegionaminate; CMP-N,N'-diacetyllegionaminate; 2,4-Diacetamido-2,4,6-trideoxy-D-mannopyranose; GDP-4-dehydro-3,6-dideoxy-alpha-D-mannose; GDP-beta-L-colitose; GDP-4-amino-4,6-dideoxy-alpha-D-mannose; GDP-4-acetamido-4,6-dideoxy-alpha-D-mannose; dTDP-alpha-D-fucofuranose; UDP-2-acetamido-2,6-dideoxy-beta-L-talose; UDP-2-acetamido-2,6-dideoxy-beta-L-lyxo-4-hexulose; UDP-N-acetyl-beta-L-fucosamine; 3-Deoxy-D-glycero-D-galacto-non-2-ulopyranosonate; 3-Deoxy-D-glycero-D-galacto-non-2-ulopyranosonate 9-phosphate; CMP-3-deoxy-D-glycero-D-galacto-non-2-ulopyranosonate; UDP-2-acetamido-2-deoxy-alpha-D-galacturonamide; UDP-2,3-dideoxy-2-acetamido-3-acetamidino-alpha-D-mannuronic acid; UDP-2-acetamido-4-(D-alanylamino)-2,4,6-trideoxy-alpha-D-glucopyranose; UDP-2-acetamido-4-(D-alanylamino)-2,4,6-trideoxy-alpha-D-mannopyranose; 2-Acetamido-4-(D-alanylamino)-2,4,6-trideoxy-D-mannopyranose; 5-N-Acetyl-7-N-(D-alanyl)-legionaminic acid; CMP-5-N-acetyl-7-N-(D-alanyl)-legionaminic acid; UDP-2,4-diacetamido-2,4,6-trideoxy-beta-L-idose; UDP-2,4-diacetamido-2,4,6-trideoxy-beta-L-gulose; 2,4-Diacetamido-2,4,6-trideoxy-beta-L-gulose; 5,7-Diacetamido-3,5,7,9-tetradeoxy-L-glycero-D-galacto-non-2-ulosonic acid; CMP-5,7-diacetamido-3,5,7,9-tetradeoxy-L-glycero-D-galacto-non-2-ulosonic acid; dTDP-3-acetamido-3,6-dideoxy-alpha-D-glucose; UDP-2-acetamido-2,6-dideoxy-alpha-D-galactose; UDP-2-acetamido-2,6-dideoxy-alpha-D-glucose; UDP-2,6-dideoxy-2-acetamidino-beta-L-galactose; UDP-4-amino-4,6-dideoxy-N-acetyl-beta-L-idosamine; GDP-N-formyl-alpha-D-perosamine; UDP-2-acetamido-4-amino-2,4,6-trideoxy-D-galactose; UDP-2-acetamido-2-deoxy-L-altruronic acid; UDP-N-acetyl-alpha-D-xylosamine; UDP-yelosamine

## Related pathways
* Pentose phosphate pathway; Fructose and mannose metabolism; Amino sugar and nucleotide sugar metabolism
